Organism: Phormidium nigroviride PCC 7112. Proteins placed by automatic annotation (unreviewed entries).

Sub-pathway: (R)-pantoate from 3-methyl-2-oxobutanoate
Step 1 of 2: 3-methyl-2-oxobutanoate hydroxymethyltransferase (EC 2.1.2.11). Genes: panB (Osc7112_5797, K9VPY0)
  (6R)-5,10-methylene-5,6,7,8-tetrahydrofolate + 3-methyl-2-oxobutanoate + H2O = 2-dehydropantoate + (6S)-5,6,7,8-tetrahydrofolate [RHEA:11824]
Step 2 of 2: 2-dehydropantoate 2-reductase (EC 1.1.1.169). Genes: Osc7112_5495 (K9VQE9)
  (R)-pantoate + NADP(+) = 2-dehydropantoate + NADPH + H(+) [RHEA:16233]

Sub-pathway: (R)-pantothenate from (R)-pantoate and beta-alanine
Step 1 of 1: pantoate--beta-alanine ligase (AMP-forming) (EC 6.3.2.1); (d)CMP kinase (EC 2.7.4.25). Genes: panC/cmk (Osc7112_2235, K9VGT2)
  (R)-pantoate + beta-alanine + ATP = (R)-pantothenate + AMP + diphosphate + H(+) [RHEA:10912]
  dCMP + ATP = dCDP + ADP [RHEA:25094]
  CMP + ATP = CDP + ADP [RHEA:11600]

Pathway: (R)-pantothenate biosynthesis (cofactor biosynthesis) in Phormidium nigroviride PCC 7112.
